Organism: Kangsaoukella pontilimi. Proteins placed by automatic annotation (unreviewed entries).

Other members. Genes: GQ651_00985 (A0A7C9MAT8)

Pathway: acetoin degradation (ketone degradation) in Kangsaoukella pontilimi.
